Pathway: Viral life cycle - HIV-1 - Tessaracoccus flavus
KEGG pathway tfl03250
Organism: Tessaracoccus flavus (Prokaryotes > Bacteria > Actinomycetota > Tessaracoccus)
The steps and any description are KEGG's general ones. This genome's genes are matched to them by orthology.
Class: Genetic Information Processing > Information processing in viruses

[Genes]
* RPIT_03760: peptidylprolyl isomerase [K03767; EC 5.2.1.8]
